A KEGG organism pathway
Organism: Microbacterium galbinum (Prokaryotes > Bacteria > Actinomycetota > Microbacterium)
Projected from a reference pathway through KEGG orthologs, so not all of it need apply to this organism.
Only part of this genome's gene assignments is listed here.

Reactions:
- 1-Acyl-sn-glycerol 3-phosphate => Phosphatidate. Phosphatidate + CoA <=> 1-Acyl-sn-glycerol 3-phosphate + Acyl-CoA (R02241, EC 2.3.1.51). Catalysed by 1-acyl-sn-glycerol-3-phosphate acyltransferase: KV396_00020, KV396_12970.
- sn-Glycerol 3-phosphate => Glycerol. sn-Glycerol 3-phosphate + H2O <=> Glycerol + Orthophosphate (R00841, EC 3.1.3.21). Catalysed by glycerol-1-phosphatase: KV396_00605.
- Glycerol => sn-Glycerol 3-phosphate. ATP + Glycerol <=> ADP + sn-Glycerol 3-phosphate (R00847, EC 2.7.1.30). Catalysed by glycerol kinase: glpK (KV396_13815).
- Glycerone => Glycerone phosphate. Phosphoenolpyruvate + Glycerone <=> Pyruvate + Glycerone phosphate (R01012, EC 2.7.1.121). Catalysed by phosphoenolpyruvate---glycerone phosphotransferase subunit DhaK: dhaK (KV396_11285).
- D-Glyceraldehyde <=> D-Glycerate. D-Glyceraldehyde + NAD+ + H2O <=> D-Glycerate + NADH + H+ (R01752, EC 1.2.1.3). Catalysed by aldehyde dehydrogenase (NAD+): KV396_16390.
- Glycerol <=> D-Glyceraldehyde. Glycerol + NADP+ <=> D-Glyceraldehyde + NADPH + H+ (R01041, EC 1.1.1.2). Catalysed by alcohol dehydrogenase (NADP+): KV396_09025.

Name of this pathway: Glycerolipid metabolism - Microbacterium galbinum
KEGG pathway mgab00561
Class: Metabolism > Lipid metabolism
